EMBL GEMs Muricauda ruestringensis DSM 13258: Tyrosine metabolism
Organism: Muricauda ruestringensis DSM 13258
6 reactions and 4 genes.
The model file names no subsystems; reactions are grouped by the subsystem or pathway that their identifiers have in BiGG, VMH, KEGG or MetaCyc, so a group may be only a fragment of its pathway.

1. 4 Hydroxyphenylpyruvateoxygen oxidoreductase (34HPPOR), EC 1.13.11.27
   3-(4-Hydroxyphenyl)pyruvate + O2 => CO2 + Homogentisate  (cytosol)
   Genes: WP_014033149.1

2. Homogentisateoxygen 1 2 oxidoreductase  decyclizing (HGNTOR), EC 1.13.11.5
   O2 + Homogentisate => H+ + 4 Maleylacetoacetate  (cytosol)
   Genes: WP_014033148.1

3. Maleylacetoacetate isomerase (MACACI), EC 5.2.1.2
   4 Maleylacetoacetate => 4 Fumarylacetoacetate  (cytosol)

4. Fumarylacetoacetase (FUMAC), EC 3.7.1.2
   H2O + 4 Fumarylacetoacetate => Acetoacetate + Fumarate + H+  (cytosol)
   Genes: WP_041801427.1

5. 2-hydroxyhepta-2,4-diene-1,7-dioate isomerase (HHDDI)
   2-Hydroxyhepta-2-4-dienedioate <=> 2-Oxohept-3-ene-1,7-dioate  (cytosol)
   Genes: WP_014033998.1

6. 2-oxo-hept-3-ene-1,7-dioate hydratase (OHEDH), EC 4.2.1.-
   H2O + 2-Oxohept-3-ene-1,7-dioate => 2,4-Dihydroxyhept-2-enedioate  (cytosol)